Pathway: Carbapenem biosynthesis - Leptotrichia wadei
KEGG pathway lwd00332
Organism: Leptotrichia wadei (Prokaryotes > Bacteria > Fusobacteriota > Leptotrichia)
Genes are placed on KEGG's reference pathway by orthology. The organism may not use every step.
Only part of this genome's gene assignments is listed here.
Class: Metabolism > Biosynthesis of other secondary metabolites

[Reactions]
- L-Glutamate => L-Glutamyl 5-phosphate. ATP + L-Glutamate <=> ADP + L-Glutamyl 5-phosphate (R00239, EC 2.7.2.11). Catalysed by glutamate 5-kinase: proB (JCM16777_1551).
- L-Glutamyl 5-phosphate => L-Glutamate 5-semialdehyde. L-Glutamate 5-semialdehyde + Orthophosphate + NADP+ <=> L-Glutamyl 5-phosphate + NADPH + H+ (R03313, EC 1.2.1.41). Catalysed by glutamate-5-semialdehyde dehydrogenase: proA (JCM16777_1550).
